Glycolysis in Streptomyces mobaraensis

Class: Carbohydrate degradation. Proteins placed by automatic annotation (unreviewed entries).

Sub-pathway: D-glyceraldehyde 3-phosphate and glycerone phosphate from D-glucose
Step 2 of 4: glucose-6-phosphate isomerase (EC 5.3.1.9). Genes: pgi (FRZ00_18460, A0A5N5W7Q6)
  alpha-D-glucose 6-phosphate = beta-D-fructose 6-phosphate [RHEA:11816]
Step 3 of 4: diphosphate--fructose-6-phosphate 1-phosphotransferase (EC 2.7.1.90). Genes: pfp (FRZ00_19320, A0A5N5W5T8)
  beta-D-fructose 6-phosphate + diphosphate = beta-D-fructose 1,6-bisphosphate + phosphate + H(+) [RHEA:13613]
Step 3 of 4: 6-phosphofructokinase (EC 2.7.1.11). Genes: pfkA (FRZ00_14535, A0A5N5W7R4), pfkA (FRZ00_03675, A0A5N5WFC2)
  beta-D-fructose 6-phosphate + ATP = beta-D-fructose 1,6-bisphosphate + ADP + H(+) [RHEA:16109]
Step 4 of 4: fructose-bisphosphate aldolase (EC 4.1.2.13). Genes: fbaA (FRZ00_08255, A0A5N5WAT4)
  beta-D-fructose 1,6-bisphosphate = D-glyceraldehyde 3-phosphate + dihydroxyacetone phosphate [RHEA:14729]

Sub-pathway: D-glyceraldehyde 3-phosphate from glycerone phosphate
Step 1 of 1: triose-phosphate isomerase (EC 5.3.1.1). Genes: tpiA (FRZ00_18475, A0A5N5W601)
  D-glyceraldehyde 3-phosphate = dihydroxyacetone phosphate [RHEA:18585]

Sub-pathway: pyruvate from D-glyceraldehyde 3-phosphate
Step 2 of 5: phosphoglycerate kinase (EC 2.7.2.3). Genes: pgk (FRZ00_18480, A0A5N5W7J9)
  (2R)-3-phosphoglycerate + ATP = (2R)-3-phospho-glyceroyl phosphate + ADP [RHEA:14801]
Step 3 of 5: phosphoglycerate mutase (2,3-diphosphoglycerate-dependent) (EC 5.4.2.11); phosphoglycerate mutase (2,3-diphosphoglycerate-independent) (EC 5.4.2.12). Genes: gpmA (FRZ00_30740, A0A5N5VYR5)
  (2R)-2-phosphoglycerate = (2R)-3-phosphoglycerate [RHEA:15901]
Step 4 of 5: phosphopyruvate hydratase (EC 4.2.1.11). Genes: eno (FRZ00_27740, A0A5N5W223)
  (2R)-2-phosphoglycerate = phosphoenolpyruvate + H2O [RHEA:10164]
Step 5 of 5: pyruvate kinase (EC 2.7.1.40). Genes: pyk (FRZ00_18690, A0A5N5W622), pyk (FRZ00_03660, A0A5N5WG78)
  pyruvate + ATP = phosphoenolpyruvate + ADP + H(+) [RHEA:18157]
